Pathway: alpha-Linolenic acid metabolism - Escherichia coli BL21(DE3)
KEGG pathway ebe00592
Organism: Escherichia coli BL21(DE3) (Prokaryotes > Bacteria > Enterobacteria > Escherichia)
Derived from the reference map by orthology, which does not show that the pathway is active here.
Class: Metabolism > Lipid metabolism

Reactions
3-Oxo-OPC8-CoA => OPC6-CoA. OPC6-CoA + Acetyl-CoA <=> CoA + 3-Oxo-OPC8-CoA (R07891, EC 2.3.1.16). Catalysed by acetyl-CoA acyltransferase: fadI (B21_02227), fadA (B21_03685).
3-Oxo-OPC6-CoA => OPC4-CoA. OPC4-CoA + Acetyl-CoA <=> CoA + 3-Oxo-OPC6-CoA (R07895, EC 2.3.1.16). Catalysed by acetyl-CoA acyltransferase: fadI, fadA.
3-Oxo-OPC4-CoA => (+)-7-Isojasmonic acid CoA. (+)-7-Isojasmonic acid CoA + Acetyl-CoA <=> CoA + 3-Oxo-OPC4-CoA (R07899, EC 2.3.1.16). Catalysed by acetyl-CoA acyltransferase: fadI, fadA.
Phosphatidylcholine => (9Z,12Z,15Z)-Octadecatrienoic acid. Phosphatidylcholine + H2O <=> 1-Acyl-sn-glycero-3-phosphocholine + (9Z,12Z,15Z)-Octadecatrienoic acid (R07859, EC 3.1.1.4). Catalysed by phospholipase A1/A2: pldA (B21_03649).
Phosphatidylcholine => (9Z,12Z,15Z)-Octadecatrienoic acid. Phosphatidylcholine + H2O <=> 2-Acyl-sn-glycero-3-phosphocholine + (9Z,12Z,15Z)-Octadecatrienoic acid (R07860, EC 3.1.1.32). Catalysed by phospholipase A1/A2: pldA.

Compounds on the reference map, across all species
Phosphatidylcholine; (9S,13S,15Z)-12-Oxophyto-10,15-dienoate; (9Z,15Z)-(13S)-12,13-Epoxyoctadeca-9,11,15-trienoic acid; (9S,13S,15Z)-12-Oxo-10,11-dihydrophyto-15-enoate; 13(S)-HPOT; (9Z,12Z,15Z)-Octadecatrienoic acid; (-)-Jasmonic acid; 3-Hexenol; Methyl jasmonate; Stearidonic acid; Traumatic acid; Traumatin; 3-Hexenal; 12-Oxo-9(Z)-dodecenoic acid; 13(S)-HOT; (+)-7-Isojasmonic acid; (+)-7-Isomethyljasmonate; Etherolenic acid; Colnelenic acid; 9(S)-HPOT; 9-Oxononanoic acid; 3,6-Nonadienal; 9,10-EOT; 10-OPDA; 9(S)-HOT; OPC8-CoA; trans-2-Enoyl-OPC8-CoA; 3-Oxo-OPC8-CoA; OPC6-CoA; trans-2-Enoyl-OPC6-CoA; 3-Oxo-OPC6-CoA; OPC4-CoA; trans-2-Enoyl-OPC4-CoA; 3-Oxo-OPC4-CoA; (+)-7-Isojasmonic acid CoA; 2(R)-HPOT; 2(R)-HOT; Heptadecatrienal; Norlinolenic acid; Volicitin; 17-Hydroxylinolenic acid; (3Z)-Hex-3-en-1-yl acetate; 9-Hydroxy-12-oxo-10(E),15(Z)-octadecadienoic acid; 9-Hydroxy-12-oxo-15(Z)-octadecenoic acid
